Organism: Actinidia chinensis
Source: MapMan bin assignment (PLAZA 5.0)

Piccolo module (11):
Actinidia22088, Actinidia01846, Actinidia03495, Actinidia11710, Actinidia39946, Actinidia17720, Actinidia11346, Actinidia32304, Actinidia23042, Actinidia30558, Actinidia25786

Assembly platform (7):
Actinidia39759, Actinidia09479, Actinidia17445, Actinidia39762, Actinidia23721, Actinidia37601, Actinidia39765

TINTIN module (6):
Actinidia36459, Actinidia33352, Actinidia25198, Actinidia12015, Actinidia28644, Actinidia32300

Helicase component RVB (3):
Actinidia03732, Actinidia11972, Actinidia36427

Module shared with complexes (7):
Actinidia14057, Actinidia17454, Actinidia22986, Actinidia21373, Actinidia20972, Actinidia35080, Actinidia17925

MapMan bin: Chromatin organisation > post-translational histone modification > histone acetylation > NuA4 histone acetyltransferase complex
Identifier: 12.3.1.1
Parent bin: Chromatin organisation > post-translational histone modification > histone acetylation
Child terms with annotated genes: Chromatin organisation > post-translational histone modification > histone acetylation > NuA4 histone acetyltransferase complex > Piccolo module (11); Chromatin organisation > post-translational histone modification > histone acetylation > NuA4 histone acetyltransferase complex > assembly platform (7); Chromatin organisation > post-translational histone modification > histone acetylation > NuA4 histone acetyltransferase complex > TINTIN module (6); Chromatin organisation > post-translational histone modification > histone acetylation > NuA4 histone acetyltransferase complex > helicase component RVB (3); Chromatin organisation > post-translational histone modification > histone acetylation > NuA4 histone acetyltransferase complex > module shared with NuA4/SWR1 complexes (7)
